cyanate degradation

Organism: Oryza barthii
Source: ObarthiiCyc enzyme list, placed on PMN pathways by enzyme name (computationally predicted pathway/genome database)

Identifier: CYANCAT-PWY
Synonyms: cyanate catabolism
Pathway class: Detoxification; Nitrogen Compound Metabolism
Evidence in the reference record: experimental

Summary (from the reference record of this pathway):
General background: The catabolic activities involved in the degradation of cyanate in plants correspond to the outlined pathway in microorganisms [PMID 12232176]. The first enzyme, catalyzing the hydratation of cyanate to form the intermediate carbamate and final products ammonia and carbon dioxide (former EC 4.3.99.1 has been changed to the present EC 4.2.1.104) has not yet been identified in Arabidopsis. The second step catalyzed by carbonic anhydrase (syn. carbonate dehydratase - EC 4.2.1.1) comprises the reversible hydration of CO2 to bicarbonate, a reaction underlying many diverse physiological processes [PMID 8673298]. About the pathway: Carbonic anhydrases (CA's) in plants are divided into three groups, α-CA, β-CA and γ-CA. Carbon anhydrases are zinc metalloenzymes representing one of the most abundant soluble proteins in leaves of higher plants. Although identified in the three domains of life: archaea, bacteria and plants, underlining their vital metabolic importance, none of the carbonic anhydrases have been characterized in plants on a biochemical basis. However, their various functions exceeding the mere detoxification of cyanate has been the late focus in research elucidating the catalytic function [PMID 12147257] and role of CA's in plant metabolism. To date eight α-CAs, six β-CAs [PMID 17407539] and three γ-CAs (plus two γ-CA like proteins) [PMID 15604675] [PMID 16407270] have been identified in Arabidopsis thaliana. The familie of β-CA, restricted to plants and other eucaryotes [PMID 8673298] has been found to be involved in maintaining the supply of CO2 for Rubisco in the chloroplast [PMID 1463847] [PMID 8029363] or as a cytosolic enzyme catalyzing bicarbonate synthesis to feed the PEP carboxylase [PMID 7520589]. Β-carbonic anhydrases are targeted toward chloroplast (βCA1, βCA5), cytosol (β-CA2, β-CA3), plasma membrane (β-CA4) and mitochondria (β-CA6). This targeting and specific induced expression of those genes indicates that β-CA's play particular roles in the various compartments, tissues and organs of plants [PMID 17407539]. The γ-CA's, including the γ-CA like proteins have been demonstrated to be part of the complex of mitochondrial complex I [PMID 15821992] forming one out of three subcomplexes, i.e. the spherical extra matrix domain [PMID 16407270].

Reactions in order:
1. carbamate + 2 H+ => CO2 + ammonium (EC 4.2.1.104; RXN0-5222; spontaneous)
   follows step 3
2. CO2 + H2O <=> hydrogen carbonate + H+ (EC 4.2.1.1; RXN0-5224)
   enzyme: carbonic anhydrase, encoded by OBART06G20750, OBART08G15100, OBART08G15110, OBART12G03260, OBART08G17720, OBART08G17740, OBART09G12600, OBART09G13220, OBART01G24110, OBART01G24130, OBART04G11920, OBART02G19160, OBART11G03450
3. cyanate + hydrogen carbonate + H+ => carbamate + CO2 (EC 4.2.1.104; R524-RXN)
   enzyme: cyanase, encoded by OBART10G12890

Genes (14): OBART06G20750, OBART08G15100, OBART08G15110, OBART12G03260, OBART08G17720, OBART08G17740, OBART09G12600, OBART09G13220, OBART01G24110, OBART01G24130, OBART04G11920, OBART02G19160, OBART11G03450, CYN
